Organism: Vaccinium macrocarpon
Source: MapMan bin assignment (PLAZA 5.0)

Component BRCA2 (1):
vmacro04273

Component BRCC36 (1):
vmacro16915

Component BRCC45 (1):
vmacro07583

Component RAD51 (1):
vmacro03338

Component NBA1 (1):
vmacro00161

MapMan bin: DNA damage response > homologous recombination repair (HR) > BRCC DNA-damage response complex
Identifier: 14.3.2
Parent bin: DNA damage response > homologous recombination repair (HR)
Child terms with annotated genes: DNA damage response > homologous recombination repair (HR) > BRCC DNA-damage response complex > component BRCA2 (1); DNA damage response > homologous recombination repair (HR) > BRCC DNA-damage response complex > component BRCC36 (1); DNA damage response > homologous recombination repair (HR) > BRCC DNA-damage response complex > component BRCC45 (1); DNA damage response > homologous recombination repair (HR) > BRCC DNA-damage response complex > component RAD51 (1); DNA damage response > homologous recombination repair (HR) > BRCC DNA-damage response complex > component NBA1 (1)
